Organism: Rattus norvegicus (translated from human by orthology)

Regulation collected from pathway and interaction resources:
1. Prkaa1 (5'-AMP-activated protein kinase catalytic subunit alpha-1) activates [this gene product] [PhosphoSite, SIGNOR, iPTMnet, phosphoELM; PMID 15342649, 17919121, 27303922]
2. Ran (GTP-binding nuclear protein Ran) activates [this gene product] [Cui2007, HINT, Wang; PMID 11024021, 35271311, 9428644]
3. A0A0G2K8L3 acts on [this gene product] [HPRD, IntAct, Lit-BM-17, PhosphoPoint, SPIKE; PMID 12909615, 23178491]
4. Cdk1 (Cyclin-dependent kinase 1) acts on [this gene product] [PhosphoSite; PMID 31434716, 33526712]
5. E2f3 activates [this gene product] [ACSN, SPIKE; PMID 15574595, 18319725]
6. E2f4 activates [this gene product] [ACSN, SPIKE; PMID 15574595, 18319725]
7. Ep300 activates [this gene product] [HPRD, HPRD-phos, SIGNOR; PMID 10801418, 15342649]
8. F7FJ32 acts on [this gene product] [HPRD, Lit-BM-17, PhosphoPoint, SPIKE; PMID 12631736, 16189514]
9. A0A8I6GCP2 acts on [this gene product] [HPRD, PhosphoPoint; PMID 12062430]
10. A6HDR3 acts on [this gene product] [HPRD, PhosphoPoint; PMID 11581171]
11. Prkag2 acts on [this gene product] [SIGNOR; PMID 15342649]
12. Prkd3 acts on [this gene product] [HPRD, PhosphoPoint; PMID 16380377]
13. Signalling regulators without a cited paper, each acts on [this gene product]: Chek1 [HPRD, PhosphoSite, iPTMnet]
14. Signalling regulators without a cited paper, each activates [this gene product]: Rangap1 [Wang]
15. A0A0G2JSI8 regulates transcription of [this gene product] [HTRIdb; PMID 20610535]
16. A0A8I5ZW83 induces transcription of [this gene product] [ExTRI, NTNU.Curated; PMID 21664354]
17. Klf2 (Krueppel-like factor 2) induces transcription of [this gene product] [ExTRI, NTNU.Curated; PMID 21664354]
18. Ybx1 represses transcription of [this gene product] [ARACNe-GTEx, TRRUST, DoRothEA confidence A; PMID 20596676]
19. Ybx1l1 represses transcription of [this gene product] [ARACNe-GTEx, TRRUST, DoRothEA confidence A; PMID 20596676]
20. Binding partners, no direction known: A0A8I5Y7V9 [HPRD, Lit-BM-17; PMID 11988093]; A0A8I5ZWH2 [HPRD, SPIKE; PMID 11310559, 16713569]; A6HJD2 [HINT, HPRD, Lit-BM-17, SPIKE; PMID 8955125, 9497340, 25184681, 17145710]; A6HNM3 [BioGRID, HINT, HPRD, Lit-BM-17; PMID 8016130, 8777717]; A6J711 [HINT, HPRD; PMID 26496610, 33961781, 35271311, 9275187]; Arl4a [HPRD, Lit-BM-17; PMID 10980193]; Crebbp [BioGRID, HPRD; PMID 10801418, 16969114]; Epb41 [HPRD, SPIKE; PMID 10359596, 16189514]; [this gene product] [HINT, HPRD; PMID 10980193, 8955125, 9497340]; H1-0 [HPRD, SPIKE; PMID 10228156, 16189514]; Jun [HINT, InnateDB, IntAct, Lit-BM-17; PMID 25609649, 21988832]; Kpnb1 [DIP, HINT, HPRD, IntAct, Lit-BM-17, SPIKE, Wang; PMID 10353244, 10523667, 11024021, 11283257, 17596301, 20701745, 26496610, 33961781, 35271311, 9323134, 15383276, 8617226]; Mageh1 [HPRD, SPIKE; PMID 15383276, 16713569]; Mlh1 [HuRI, IntAct; PMID 25416956, 29892012, 31515488, 32296183]; Nfkbib [CancerCellMap, HPRD, NetPath, SPIKE, Wang; PMID 14743216, 17145710]; Nmnat1 [HuRI, IntAct; PMID 25416956, 31515488, 32296183]; Nup50 [HINT, HPRD, HuRI, IntAct; PMID 12176322, 33961781, 35271311, 25416956, 32296183]; Plag1 [HPRD, Lit-BM-17; PMID 11882654]; Ptma [HPRD, SPIKE; PMID 11310559, 16713569]; Recql [HPRD, Lit-BM-17, SPIKE; PMID 9168958]; Rela [BioGRID, HINT, HPRD, Lit-BM-17, SPIKE; PMID 12504098, 21988832, 16713569]; Relb [CancerCellMap, HPRD, NetPath, SPIKE, Wang; PMID 14743216, 17145710]; Tp53 [HPRD, SPIKE; PMID 10930427, 16713569]

Target: F7F4Z2
Identifier: F7F4Z2